Organism: Halodesulfurarchaeum formicicum. Proteins placed by automatic annotation (unreviewed entries).

Member: tRNA-guanine(15) transglycosylase (EC 2.4.2.48). Genes: tgtA1 (HSR6_2029, A0A1D8S6Y3)
  guanosine(15) in tRNA + 7-cyano-7-carbaguanine = 7-cyano-7-carbaguanosine(15) in tRNA + guanine [RHEA:43164]
Other members. Genes: tgtA2 (HSR6_2030, A0A1J1AF82)

Pathway: archaeosine-tRNA biosynthesis (trna modification) in Halodesulfurarchaeum formicicum.
